Organism: Eucalyptus grandis
Source: MapMan bin assignment (PLAZA 5.0)

Subgroup 1 (1):
- LOC104444290 (ubiquitin-related modifier 1 homolog 2)

MapMan bin: Protein homeostasis > ubiquitin-proteasome system > ubiquitin-fold protein conjugation > URM conjugation
Identifier: 19.2.2.7
Parent bin: Protein homeostasis > ubiquitin-proteasome system > ubiquitin-fold protein conjugation
Child terms with annotated genes: Protein homeostasis > ubiquitin-proteasome system > ubiquitin-fold protein conjugation > URM conjugation > ubiquitin-fold protein (URM1) (1)
